Cobalamine/B12 biosynthesis in Sediminibacillus dalangtanensis DP4-553-S

Genome GCF_017792025.1 (Bacilli); 1 of 24 orthologous groups present.

- PduO, Cob(II)alamin adenosyltransferase (COG2096; EC 2.5.1.17): ERJ70_RS03125 (WP_209367127.1, 185 aa)
  (1) 2 cob(II)alamin + reduced [electron-transfer flavoprotein] + 2 ATP = 2 adenosylcob(III)alamin + 2 triphosphate + oxidized [electron-transfer flavoprotein] + 3 H(+). (2) 2 cob(II)yrinate a,c diamide + reduced [electron-transfer flavoprotein] + 2 ATP = 2 adenosylcob(III)yrinate a,c-diamide + 2 triphosphate + oxidized [electron-transfer flavoprotein] + 3 H(+)
Not found in this genome: CysG (COG0007), CobF (COG2243), CobJ (COG1010), CobM (COG2875), CobK (COG2099), CobL (COG2241), CobL (COG2242), CobH (COG2082), CobB (COG1797), CobN (COG1429), CobT2 (COG4547), BtuR (COG2109), CobQ (COG1492), CbiB (COG1270), CobY (COG2266), CobU (COG2087), CobS (COG0368), CbiK (COG4822), SirB (COG2138), CbiG (COG2073), CbiD (COG1903), CobT (COG2038), CbiZ (COG1865)
